Organism: Ectopseudomonas guguanensis. Proteins placed by automatic annotation (unreviewed entries).

Sub-pathway: precorrin-2 from uroporphyrinogen III
Step 1 of 1: uroporphyrinogen-III C-methyltransferase (EC 2.1.1.107); precorrin-2 dehydrogenase (EC 1.3.1.76); sirohydrochlorin ferrochelatase (EC 4.99.1.4). Genes: cysG (SAMN05216213_103383, A0A1H0S0J9)
  uroporphyrinogen III + 2 S-adenosyl-L-methionine = precorrin-2 + 2 S-adenosyl-L-homocysteine + H(+) [RHEA:32459]
  precorrin-2 + NAD(+) = sirohydrochlorin + NADH + 2 H(+) [RHEA:15613]
  siroheme + 2 H(+) = sirohydrochlorin + Fe(2+) [RHEA:24360]

Not placed at a step:
Other members. Genes: SAMN05216213_11396 (A0A1H0XEG8)

Pathway: siroheme biosynthesis (porphyrin-containing compound metabolism) in Ectopseudomonas guguanensis.
